Organism: Vanilla planifolia
Source: MapMan bin assignment (PLAZA 5.0)

Genes assigned to this bin (2):
- HPP92_014324
- HPP92_012456

MapMan bin: External stimuli response > pathogen > defense mechanisms > systemic acquired resistance (SAR) > NPR1-interactive transcription factor (TGA)
Identifier: 26.9.3.1.2
Parent bin: External stimuli response > pathogen > defense mechanisms > systemic acquired resistance (SAR)
